Adenosylcobalamin biosynthesis in Flavilitoribacter nigricans DSM 23189 = NBRC 102662

Class: Cofactor biosynthesis. Proteins placed by automatic annotation (unreviewed entries).

Sub-pathway: adenosylcobalamin from cob(II)yrinate a,c-diamide
Step 2 of 7: corrinoid adenosyltransferase (EC 2.5.1.17). Genes: CRP01_24950 (A0A2D0N5Y1)
  2 cob(II)alamin + reduced [electron-transfer flavoprotein] + 2 ATP = 2 adenosylcob(III)alamin + 2 triphosphate + oxidized [electron-transfer flavoprotein] + 3 H(+) [RHEA:28671]
  2 cob(II)yrinate a,c diamide + reduced [electron-transfer flavoprotein] + 2 ATP = 2 adenosylcob(III)yrinate a,c-diamide + 2 triphosphate + oxidized [electron-transfer flavoprotein] + 3 H(+) [RHEA:11528]
